Organism: Lonsdalea quercina. Proteins placed by automatic annotation (unreviewed entries).

Sub-pathway: D-glyceraldehyde 3-phosphate and pyruvate from 2-dehydro-3-deoxy-D-gluconate
Step 2 of 2: 2-dehydro-3-deoxy-phosphogluconate aldolase (EC 4.1.2.14); 2-dehydro-3-deoxy-phosphogluconate/2-dehydro-3-deoxy-6-phosphogalactonate aldolase (EC 4.1.2.55). Genes: SAMN02982996_00611 (A0A1H3XFT0)
  2-dehydro-3-deoxy-6-phospho-D-gluconate = D-glyceraldehyde 3-phosphate + pyruvate [RHEA:17089]

Pathway: 2-dehydro-3-deoxy-D-gluconate degradation (carbohydrate acid metabolism) in Lonsdalea quercina.
